Tyrosine metabolism in Sphingopyxis witflariensis DSM 14551
Subsystem of EMBL GEMs Sphingopyxis witflariensis DSM 14551, a genome-scale metabolic model of Sphingopyxis witflariensis DSM 14551. It holds 6 reactions and 3 genes.
The model file names no subsystems; reactions are grouped by the subsystem or pathway that their identifiers have in BiGG, VMH, KEGG or MetaCyc, so a group may be only a fragment of its pathway.

1. 4 Hydroxyphenylpyruvateoxygen oxidoreductase (34HPPOR), EC 1.13.11.27
   3-(4-Hydroxyphenyl)pyruvate + O2 → CO2 + Homogentisate  (cytosol)
   Genes: WP_088473787.1

2. Homogentisateoxygen 1 2 oxidoreductase  decyclizing (HGNTOR), EC 1.13.11.5
   O2 + Homogentisate → H+ + 4 Maleylacetoacetate  (cytosol)

3. Maleylacetoacetate isomerase (MACACI), EC 5.2.1.2
   4 Maleylacetoacetate → 4 Fumarylacetoacetate  (cytosol)
   Genes: WP_088470808.1

4. Fumarylacetoacetase (FUMAC), EC 3.7.1.2
   H2O + 4 Fumarylacetoacetate → Acetoacetate + Fumarate + H+  (cytosol)

5. 5 carboxymethyl 2 hydroxymuconate delta isomerase (5CM2HMUDI), EC 5.3.3.10
   5-Carboxymethyl-2-hydroxymuconate → 5-Carboxy-2-oxohept-3-enedioate  (cytosol)

6. 2-hydroxyhepta-2,4-diene-1,7-dioate isomerase (HHDDI)
   2-Hydroxyhepta-2-4-dienedioate ⇌ 2-Oxohept-3-ene-1,7-dioate  (cytosol)
   Genes: WP_088470975.1